AGORA2 Eggerthellaceae bacterium AT8: Glycerophospholipid metabolism
Organism: Eggerthellaceae bacterium AT8
63 reactions and 9 genes.

1. diacylglycerol kinase (n-C18:0) (DAGK180), EC 2.7.1.107
   1,2-Diacyl-sn-glycerol (dioctadecanoyl, n-C18:0) + ATP → ADP + H+ + 1,2-dioctadecanoyl-sn-glycerol 3-phosphate  (cytosol)

2. CDP-diacylglycerol synthetase (n-C18:0) (DASYN180), EC 2.7.7.41
   CTP + H+ + 1,2-dioctadecanoyl-sn-glycerol 3-phosphate → CDP-1,2-dioctadecanoylglycerol + Diphosphate  (cytosol)
   Genes: BN3270_RS08735

3. Phosphatidylglycerol synthase (n-C18:0) (PGSA180), EC 2.7.8.5
   CDP-1,2-dioctadecanoylglycerol + Glycerol 3-phosphate → CMP + H+ + Phosphatidylglycerophosphate (dioctadecanoyl, n-C18:0)  (cytosol)
   Genes: BN3270_RS06465

4. phosphatidylglycerol phosphate phosphatase (n-C18:0) (PGPP180), EC 3.1.3.27
   H2O + Phosphatidylglycerophosphate (dioctadecanoyl, n-C18:0) → Phosphatidylglycerol (dioctadecanoyl, n-C18:0) + phosphate  (cytosol)
   Genes: BN3270_RS01985

5. stearoyl-cardiolipin synthase (CLPNS180), EC 2.7.8.-
   2 Phosphatidylglycerol (dioctadecanoyl, n-C18:0) ⇌ cardiolipin (tetraoctadecanoyl, n-C18:0) + Glycerol  (cytosol)

6. Glycerol Kinase (GLYK), EC 2.7.1.30
   ATP + Glycerol → ADP + Glycerol 3-phosphate + H+  (cytosol)

7. glycerol-3-phosphate acyltransferase (C12:0) (G3PAT120), EC 2.3.1.15
   Dodecanoyl-ACP (n-C12:0ACP) + Glycerol 3-phosphate → 1-acyl-sn-glycerol 3-phosphate(2-) + acyl carrier protein  (cytosol)
   Genes: BN3270_RS02265 or BN3270_RS08765

8. glycerol-3-phosphate acyltransferase (C14:0) (G3PAT140), EC 2.3.1.15
   Glycerol 3-phosphate + Myristoyl-ACP (n-C14:0ACP) → 1-tetradecanoyl-sn-glycerol 3-phosphate + acyl carrier protein  (cytosol)
   Genes: BN3270_RS02265

9. 1-tetradecanoyl-sn-glycerol 3-phosphate O-acyltransferase (n-C14:0) (AGPAT140), EC 2.3.1.51
   1-tetradecanoyl-sn-glycerol 3-phosphate + Myristoyl-ACP (n-C14:0ACP) → acyl carrier protein + 1,2-ditetradecanoyl-sn-glycerol 3-phosphate  (cytosol)
   Genes: BN3270_RS06825

10. CDP-diacylglycerol synthetase (n-C14:0) (DASYN140), EC 2.7.7.41
   CTP + H+ + 1,2-ditetradecanoyl-sn-glycerol 3-phosphate → CDP-1,2-ditetradecanoylglycerol + Diphosphate  (cytosol)
   Genes: BN3270_RS08735

11. Phosphatidylglycerol synthase (n-C14:0) (PGSA140), EC 2.7.8.5
   CDP-1,2-ditetradecanoylglycerol + Glycerol 3-phosphate → CMP + H+ + Phosphatidylglycerophosphate (ditetradecanoyl, n-C14:0)  (cytosol)
   Genes: BN3270_RS06465

12. phosphatidylglycerol phosphate phosphatase (n-C14:0) (PGPP140), EC 3.1.3.27
   H2O + Phosphatidylglycerophosphate (ditetradecanoyl, n-C14:0) → Phosphatidylglycerol (ditetradecanoyl, n-C14:0) + phosphate  (cytosol)
   Genes: BN3270_RS01985

13. glycerol-3-phosphate acyltransferase (C14:1) (G3PAT141), EC 2.3.1.15
   Glycerol 3-phosphate + cis-tetradec-7-enoyl-[acyl-carrier protein] (n-C14:1) → 1-tetradec-7-enoyl-sn-glycerol 3-phosphate + acyl carrier protein  (cytosol)
   Genes: BN3270_RS02265 or BN3270_RS08765

14. glycerol-3-phosphate acyltransferase (C16:0) (G3PAT160), EC 2.3.1.15
   Glycerol 3-phosphate + Palmitoyl-ACP (n-C16:0ACP) → 1-hexadecanoyl-sn-glycerol 3-phosphate + acyl carrier protein  (cytosol)
   Genes: BN3270_RS02265 or BN3270_RS08765

15. glycerol-3-phosphate acyltransferase (C16:1) (G3PAT161), EC 2.3.1.15
   Glycerol 3-phosphate + cis-hexadec-9-enoyl-[acyl-carrier protein] (n-C16:1) → 1-hexadec-9-enoyl-sn-glycerol 3-phosphate + acyl carrier protein  (cytosol)
   Genes: BN3270_RS02265

16. glycerol-3-phosphate acyltransferase (C18:0) (G3PAT180), EC 2.3.1.15
   Glycerol 3-phosphate + Octadecanoyl-ACP (n-C18:0ACP) → 1-octadecanoyl-sn-glycerol 3-phosphate + acyl carrier protein  (cytosol)
   Genes: BN3270_RS02265

17. glycerol-3-phosphate acyltransferase (C18:1) (G3PAT181), EC 2.3.1.15
   Glycerol 3-phosphate + cis-octadec-11-enoyl-[acyl-carrier protein] (n-C18:1) → 1-octadec-11-enoyl-sn-glycerol 3-phosphate + acyl carrier protein  (cytosol)
   Genes: BN3270_RS02265

18. 1-octadec-7-enoyl-sn-glycerol 3-phosphate O-acyltransferase (n-C18:1) (AGPAT181), EC 2.3.1.51
   1-octadec-11-enoyl-sn-glycerol 3-phosphate + cis-octadec-11-enoyl-[acyl-carrier protein] (n-C18:1) → acyl carrier protein + 1,2-dioctadec-11-enoyl-sn-glycerol 3-phosphate  (cytosol)
   Genes: BN3270_RS06825

19. CDP-diacylglycerol synthetase (n-C18:1) (DASYN181), EC 2.7.7.41
   CTP + H+ + 1,2-dioctadec-11-enoyl-sn-glycerol 3-phosphate → CDP-1,2-dioctadec-11-enoylglycerol + Diphosphate  (cytosol)
   Genes: BN3270_RS08735

20. Phosphatidylglycerol synthase (n-C18:1) (PGSA181), EC 2.7.8.5
   CDP-1,2-dioctadec-11-enoylglycerol + Glycerol 3-phosphate → CMP + H+ + Phosphatidylglycerophosphate (dioctadec-11-enoyl, n-C18:1)  (cytosol)
   Genes: BN3270_RS06465

21. phosphatidylglycerol phosphate phosphatase (n-C18:1) (PGPP181), EC 3.1.3.27
   H2O + Phosphatidylglycerophosphate (dioctadec-11-enoyl, n-C18:1) → Phosphatidylglycerol (dioctadec-11-enoyl, n-C18:1) + phosphate  (cytosol)
   Genes: BN3270_RS01985

22. anteisopentadecanoyl-glycerol-3-phosphate O-acyltransferase (G3PATAI15), EC 2.3.1.15
   fa4coa,Anteiso-C15:0 CoA Anteisopentadecanoyl-CoA + Glycerol 3-phosphate + H+ → 1-anteisopentadecanoyl-sn-glycerol 3-phosphate (12-methyl-tetradecanoyl, anteiso-C15) + CoA  (cytosol)
   Genes: BN3270_RS02265

23. anteisoheptadecanoyl-glycerol-3-phosphate O-acyltransferase (G3PATAI17), EC 2.3.1.15
   fa12coa,Anteiso-C17:0 CoA Anteisoheptadecanoyl-CoA + Glycerol 3-phosphate → 1-anteisoheptadecanoyl-sn-glycerol 3-phosphate (14-methyl-hexadecanoyl, anteiso-C17) + CoA  (cytosol)
   Genes: BN3270_RS02265

24. isotetradecanoyl-glycerol-3-phosphate O-acyltransferase (G3PATI14), EC 2.3.1.15
   Glycerol 3-phosphate + H+ + fa1coa,Iso-C14:0 CoA Isotetradecanoyl-CoA → 1-isotetradecanoyl-sn-glycerol 3-phosphate (12-methyl-tridecanoyl, iso-C14) + CoA  (cytosol)
   Genes: BN3270_RS02265

25. isopentadecanoyl-glycerol-3-phosphate O-acyltransferase (G3PATI15), EC 2.3.1.15
   Glycerol 3-phosphate + H+ + fa3coa,Iso-C15:0 CoA Isopentadecanoyl-CoA → 1-isopentadecanoyl-sn-glycerol 3-phosphate (13-methyl-tetradecanoyl, iso-C15) + CoA  (cytosol)
   Genes: BN3270_RS02265

26. isohexadecanoyl-glycerol-3-phosphate O-acyltransferase (G3PATI16), EC 2.3.1.15
   Glycerol 3-phosphate + H+ + fa6coa,Iso-C16:0 CoA Isohexadecanoyl-CoA → 1-isohexadecanoyl-sn-glycerol 3-phosphate (14-methyl-pentadecanoyl, iso-C16) + CoA  (cytosol)
   Genes: BN3270_RS02265

27. isoheptadecanoyl-glycerol-3-phosphate O-acyltransferase (G3PATI17), EC 2.3.1.15
   Glycerol 3-phosphate + fa11coa, Iso-C17:0 CoA Isoheptadecanoyl-CoA → 1-isoheptadecanoyl-sn-glycerol 3-phosphate (15-methyl-hexadecanoyl, iso-C17) + CoA  (cytosol)
   Genes: BN3270_RS02265

28. glycerol-3-phosphate cytidylyltransferase (G3PCT), EC 2.7.7.39
   CTP + Glycerol 3-phosphate + H+ → CDPglycerol + Diphosphate  (cytosol)
   Genes: BN3270_RS05710

29. Glycerol-3-Phosphate Dehydrogenase (NAD) (G3PD1), EC 1.1.1.94
   Glycerol 3-phosphate + NAD+ ⇌ Dihydroxyacetone phosphate + H+ + NADH  (cytosol)
   Genes: BN3270_RS06800

30. glycerol-3-phosphate dehydrogenase (NADP) (G3PD2), EC 1.1.1.94
   Glycerol 3-phosphate + NADP+ → Dihydroxyacetone phosphate + H+ + NADPH  (cytosol)
   Genes: BN3270_RS06800

31. Phosphatidylglycerol synthase (n-C12:0) (PGSA120), EC 2.7.8.5
   CDP-1,2-didodecanoylglycerol + Glycerol 3-phosphate → CMP + H+ + Phosphatidylglycerophosphate (didodecanoyl, n-C12:0)  (cytosol)
   Genes: BN3270_RS06465

32. phosphatidylglycerol phosphate phosphatase (n-C14:0) (PGPP120), EC 3.1.3.27
   H2O + Phosphatidylglycerophosphate (didodecanoyl, n-C12:0) → Phosphatidylglycerol (didodecanoyl, n-C12:0) + phosphate  (cytosol)
   Genes: BN3270_RS01985

33. Phosphatidylglycerol synthase (n-C14:1) (PGSA141), EC 2.7.8.5
   CDP-1,2-ditetradec-7-enoylglycerol + Glycerol 3-phosphate → CMP + H+ + Phosphatidylglycerophosphate (ditetradec-7-enoyl, n-C14:1)  (cytosol)
   Genes: BN3270_RS06465

34. phosphatidylglycerol phosphate phosphatase (n-C14:1) (PGPP141), EC 3.1.3.27
   H2O + Phosphatidylglycerophosphate (ditetradec-7-enoyl, n-C14:1) → Phosphatidylglycerol (ditetradec-7-enoyl, n-C14:1) + phosphate  (cytosol)
   Genes: BN3270_RS01985

35. Phosphatidylglycerol synthase (n-C16:0) (PGSA160), EC 2.7.8.5
   CDP-1,2-dihexadecanoylglycerol + Glycerol 3-phosphate → CMP + H+ + Phosphatidylglycerophosphate (dihexadecanoyl, n-C16:0)  (cytosol)
   Genes: BN3270_RS06465

36. phosphatidylglycerol phosphate phosphatase (n-C16:0) (PGPP160), EC 3.1.3.27
   H2O + Phosphatidylglycerophosphate (dihexadecanoyl, n-C16:0) → Phosphatidylglycerol (dihexadecanoyl, n-C16:0) + phosphate  (cytosol)
   Genes: BN3270_RS01985

37. Phosphatidylglycerol synthase (n-C16:1) (PGSA161), EC 2.7.8.5
   CDP-1,2-dihexadec-9-enoylglycerol + Glycerol 3-phosphate → CMP + H+ + Phosphatidylglycerophosphate (dihexadec-9-enoyl, n-C16:1)  (cytosol)
   Genes: BN3270_RS06465

38. phosphatidylglycerol phosphate phosphatase (n-C16:1) (PGPP161), EC 3.1.3.27
   H2O + Phosphatidylglycerophosphate (dihexadec-9-enoyl, n-C16:1) → Phosphatidylglycerol (dihexadec-9-enoyl, n-C16:1) + phosphate  (cytosol)
   Genes: BN3270_RS01985

39. anteisopentadecanoyl-CDPdiacylglycerolsn-glycerol-3-phosphate 3-phosphatidyltransferase (PGSAAI15), EC 2.7.8.5
   CDP-1,2-dianteisopentadecanoylglycerol (12-methyl-tetradecanoyl, anteiso-C15) + Glycerol 3-phosphate → CMP + H+ + Phosphatidylglycerophosphate (12-methyl-tetradecanoyl, anteiso-C15)  (cytosol)
   Genes: BN3270_RS06465

40. anteisopentadecanoyl-Phosphatidylglycerophosphate phosphohydrolase (PGPPAI15), EC 3.1.3.27
   H2O + Phosphatidylglycerophosphate (12-methyl-tetradecanoyl, anteiso-C15) → Phosphatidylglycerol (12-methyl-tetradecanoyl, anteiso-C15) + phosphate  (cytosol)
   Genes: BN3270_RS01985

41. anteisoheptadecanoyl-CDPdiacylglycerolsn-glycerol-3-phosphate 3-phosphatidyltransferase (PGSAAI17), EC 2.7.8.5
   CDP-1,2-dianteisoheptadecanoylglycerol (14-methyl-hexadecanoyl, anteiso-C17) + Glycerol 3-phosphate → CMP + H+ + Phosphatidylglycerophosphate (14-methyl-hexadecanoyl, anteiso-C17)  (cytosol)
   Genes: BN3270_RS06465

42. anteisoheptadecanoyl-Phosphatidylglycerophosphate phosphohydrolase (PGPPAI17), EC 3.1.3.27
   H2O + Phosphatidylglycerophosphate (14-methyl-hexadecanoyl, anteiso-C17) → Phosphatidylglycerol (14-methyl-hexadecanoyl, anteiso-C17) + phosphate  (cytosol)
   Genes: BN3270_RS01985

43. isotetradecanoyl-CDPdiacylglycerolsn-glycerol-3-phosphate 3-phosphatidyltransferase (PGSAI14), EC 2.7.8.5
   CDP-1,2-diisotetradecanoylglycerol (12-methyl-tridecanoyl, iso-C14) + Glycerol 3-phosphate → CMP + H+ + Phosphatidylglycerophosphate (12-methyltridecanoyl, iso-C14)  (cytosol)
   Genes: BN3270_RS06465

44. isotetradecanoyl-Phosphatidylglycerophosphate phosphohydrolase (PGPPI14), EC 3.1.3.27
   H2O + Phosphatidylglycerophosphate (12-methyltridecanoyl, iso-C14) → Phosphatidylglycerol (12-methyltridecanoyl, iso-C14) + phosphate  (cytosol)
   Genes: BN3270_RS01985

45. isopentadecanoyl-CDPdiacylglycerolsn-glycerol-3-phosphate 3-phosphatidyltransferase (PGSAI15), EC 2.7.8.5
   CDP-1,2-diisopentadecanoylglycerol (13-methyl-tetradecanoyl, iso-C15) + Glycerol 3-phosphate → CMP + H+ + Phosphatidylglycerophosphate (13-methyltetradecanoyl, iso-C15)  (cytosol)
   Genes: BN3270_RS06465

46. isopentadecanoyl-Phosphatidylglycerophosphate phosphohydrolase (PGPPI15), EC 3.1.3.27
   H2O + Phosphatidylglycerophosphate (13-methyltetradecanoyl, iso-C15) → Phosphatidylglycerol (13-methyltetradecanoyl, iso-C15) + phosphate  (cytosol)
   Genes: BN3270_RS01985

47. isohexadecanoyl-CDPdiacylglycerolsn-glycerol-3-phosphate 3-phosphatidyltransferase (PGSAI16), EC 2.7.8.5
   CDP-1,2-diisohexadecanoylglycerol (14-methyl-pentadecanoyl, iso-C16) + Glycerol 3-phosphate → CMP + H+ + Phosphatidylglycerophosphate (14-methylpentadecanoyl, iso-C16)  (cytosol)
   Genes: BN3270_RS06465

48. isohexadecanoyl-Phosphatidylglycerophosphate phosphohydrolase (PGPPI16), EC 3.1.3.27
   H2O + Phosphatidylglycerophosphate (14-methylpentadecanoyl, iso-C16) → Phosphatidylglycerol (14-methylpentadecanoyl, iso-C16) + phosphate  (cytosol)
   Genes: BN3270_RS01985

49. isoheptadecanoyl-CDPdiacylglycerolsn-glycerol-3-phosphate 3-phosphatidyltransferase (PGSAI17), EC 2.7.8.5
   CDP-1,2-diisoheptadecanoylglycerol (15-methyl-hexadecanoyl, iso-C17) + Glycerol 3-phosphate → CMP + H+ + Phosphatidylglycerophosphate (15-methyl-hexadecanoyl, iso-C17)  (cytosol)
   Genes: BN3270_RS06465

50. isoheptadecanoyl-Phosphatidylglycerophosphate phosphohydrolase (PGPPI17), EC 3.1.3.27
   H2O + Phosphatidylglycerophosphate (15-methyl-hexadecanoyl, iso-C17) → Phosphatidylglycerol (15-methyl-hexadecanoyl, iso-C17) + phosphate  (cytosol)
   Genes: BN3270_RS01985

51. Phosphatidylserine syntase (n-C18:0) (PSSA180), EC 2.7.8.8
   CDP-1,2-dioctadecanoylglycerol + L-serine → CMP + H+ + phosphatidylserine (dioctadecanoyl, n-C18:0)  (cytosol)

52. Phosphatidylserine decarboxylase (n-C18:0) (PSD180), EC 4.1.1.65
   H+ + phosphatidylserine (dioctadecanoyl, n-C18:0) → CO2 + phosphatidylethanolamine (dioctadecanoyl, n-C18:0)  (cytosol)

53. CDP-diacylglycerol synthetase (n-C12:0) (DASYN120), EC 2.7.7.41
   CTP + H+ + 1,2-didodecanoyl-sn-glycerol 3-phosphate → CDP-1,2-didodecanoylglycerol + Diphosphate  (cytosol)
   Genes: BN3270_RS08735

54. CDP-diacylglycerol synthetase (n-C14:1) (DASYN141), EC 2.7.7.41
   CTP + H+ + 1,2-ditetradec-7-enoyl-sn-glycerol 3-phosphate → CDP-1,2-ditetradec-7-enoylglycerol + Diphosphate  (cytosol)
   Genes: BN3270_RS08735

55. CDP-diacylglycerol synthetase (n-C16:0) (DASYN160), EC 2.7.7.41
   CTP + H+ + 1,2-dihexadecanoyl-sn-glycerol 3-phosphate → CDP-1,2-dihexadecanoylglycerol + Diphosphate  (cytosol)
   Genes: BN3270_RS08735

56. CDP-diacylglycerol synthetase (n-C16:1) (DASYN161), EC 2.7.7.41
   CTP + H+ + 1,2-dihexadec-9-enoyl-sn-glycerol 3-phosphate → CDP-1,2-dihexadec-9-enoylglycerol + Diphosphate  (cytosol)
   Genes: BN3270_RS08735

57. anteisopentadecanoyl-phosphatidate cytidylyltransferase (DASYNAI15), EC 2.7.7.41
   CTP + H+ + 1,2-dianteisopentadecanoyl-sn-glycerol 3-phosphate (12-methyl-tetradecanoyl, anteiso-C15) → CDP-1,2-dianteisopentadecanoylglycerol (12-methyl-tetradecanoyl, anteiso-C15) + Diphosphate  (cytosol)
   Genes: BN3270_RS08735

58. anteisoheptadecanoyl-phosphatidate cytidylyltransferase (DASYNAI17), EC 2.7.7.41
   CTP + H+ + 1,2-dianteisoheptadecanoyl-sn-glycerol 3-phosphate (14-methyl-hexadecanoyl, anteiso-C17) → CDP-1,2-dianteisoheptadecanoylglycerol (14-methyl-hexadecanoyl, anteiso-C17) + Diphosphate  (cytosol)
   Genes: BN3270_RS08735

59. isotetradecanoyl-phosphatidate cytidylyltransferase (DASYNI14), EC 2.7.7.41
   CTP + H+ + 1,2-diisotetradecanoyl-sn-glycerol 3-phosphate (12-methyl-tridecanoyl, iso-C14) → CDP-1,2-diisotetradecanoylglycerol (12-methyl-tridecanoyl, iso-C14) + Diphosphate  (cytosol)
   Genes: BN3270_RS08735

60. isopentadecanoyl-phosphatidate cytidylyltransferase (DASYNI15), EC 2.7.7.41
   CTP + H+ + 1,2-diisopentadecanoyl-sn-glycerol 3-phosphate (13-methyl-tetradecanoyl, iso-C15) → CDP-1,2-diisopentadecanoylglycerol (13-methyl-tetradecanoyl, iso-C15) + Diphosphate  (cytosol)
   Genes: BN3270_RS08735

61. isohexadecanoyl-phosphatidate cytidylyltransferase (DASYNI16), EC 2.7.7.41
   CTP + H+ + 1,2-diisohexadecanoyl-sn-glycerol 3-phosphate (14-methyl-pentadecanoyl, iso-C16) → CDP-1,2-diisohexadecanoylglycerol (14-methyl-pentadecanoyl, iso-C16) + Diphosphate  (cytosol)
   Genes: BN3270_RS08735

62. isoheptadecanoyl-phosphatidate cytidylyltransferase (DASYNI17), EC 2.7.7.41
   CTP + H+ + 1,2-diisoheptadecanoyl-sn-glycerol 3-phosphate (15-methyl-hexadecanoyl, iso-C17) → CDP-1,2-diisoheptadecanoylglycerol (15-methyl-hexadecanoyl, iso-C17) + Diphosphate  (cytosol)
   Genes: BN3270_RS08735

63. Malonyl-ACP synthase (MALACPS)
   Acetoacetyl-ACP + CO2 + CoA → Acetyl-CoA + H+ + Malonyl-[acyl-carrier protein]  (cytosol)
   Genes: BN3270_RS03380

Genes: BN3270_RS06825, BN3270_RS08735, BN3270_RS02265, BN3270_RS08765, BN3270_RS05710, BN3270_RS06800, BN3270_RS03380, BN3270_RS01985, BN3270_RS06465